Pathway: Amino sugar and nucleotide sugar metabolism - Salinivibrio proteolyticus
KEGG pathway spro00520
Organism: Salinivibrio proteolyticus (Prokaryotes > Bacteria > other Gammaproteobacteria > Salinivibrio)
Derived from the reference map by orthology, which does not show that the pathway is active here.
Class: Metabolism > Glycan biosynthesis and metabolism

## UDP-MurNAc biosynthesis, Fru-6P => UDP-MurNAc (module M00995, complete in this genome)
Step 1: D-Fructose 6-phosphate => D-Glucosamine 6-phosphate. L-Glutamine + D-Fructose 6-phosphate <=> L-Glutamate + D-Glucosamine 6-phosphate (R00768, EC 2.6.1.16). Catalysed by glutamine---fructose-6-phosphate transaminase (isomerizing): glmS (N7E60_13860).
Step 2: D-Glucosamine 6-phosphate <=> alpha-D-Glucosamine 1-phosphate. alpha-D-Glucosamine 1-phosphate <=> D-Glucosamine 6-phosphate (R02060, EC 5.4.2.10). Catalysed by phosphoglucosamine mutase: glmM (N7E60_11695).
Step 3: alpha-D-Glucosamine 1-phosphate => N-Acetyl-alpha-D-glucosamine 1-phosphate. Acetyl-CoA + alpha-D-Glucosamine 1-phosphate <=> CoA + N-Acetyl-alpha-D-glucosamine 1-phosphate (R05332, EC 2.3.1.157). Catalysed by bifunctional UDP-N-acetylglucosamine pyrophosphorylase / glucosamine-1-phosphate N-acetyltransferase: glmU (N7E60_13905).
Step 4: N-Acetyl-alpha-D-glucosamine 1-phosphate => UDP-N-acetyl-alpha-D-glucosamine. UTP + N-Acetyl-alpha-D-glucosamine 1-phosphate <=> Diphosphate + UDP-N-acetyl-alpha-D-glucosamine (R00416, EC 2.7.7.23). Catalysed by bifunctional UDP-N-acetylglucosamine pyrophosphorylase / glucosamine-1-phosphate N-acetyltransferase: glmU.
Step 5: UDP-N-acetyl-alpha-D-glucosamine => UDP-N-acetyl-3-(1-carboxyvinyl)-D-glucosamine. Phosphoenolpyruvate + UDP-N-acetyl-alpha-D-glucosamine <=> UDP-N-acetyl-3-(1-carboxyvinyl)-D-glucosamine + Orthophosphate (R00660, EC 2.5.1.7). Catalysed by UDP-N-acetylglucosamine 1-carboxyvinyltransferase: murA (N7E60_01940).
Step 6: UDP-N-acetyl-3-(1-carboxyvinyl)-D-glucosamine => UDP-N-acetylmuramate. UDP-N-acetylmuramate + NAD+ <=> UDP-N-acetyl-3-(1-carboxyvinyl)-D-glucosamine + NADH + H+ (R03191, EC 1.3.1.98). Catalysed by UDP-N-acetylmuramate dehydrogenase: murB (N7E60_13250). Alternatively: UDP-N-acetylmuramate + NADP+ <=> UDP-N-acetyl-3-(1-carboxyvinyl)-D-glucosamine + NADPH + H+ (R03192, EC 1.3.1.98). Catalysed by UDP-N-acetylmuramate dehydrogenase: murB.

## GDP-Man biosynthesis, Fru-6P => GDP-Man (module M01000, complete in this genome)
Step 1: D-Fructose 6-phosphate <=> D-Mannose 6-phosphate. D-Mannose 6-phosphate <=> D-Fructose 6-phosphate (R00772, EC 5.3.1.8). Catalysed by mannose-6-phosphate isomerase: manA (N7E60_09390).
Step 2: D-Mannose 6-phosphate <=> D-Mannose 1-phosphate (R01818, EC 5.4.2.8). Catalysed by phosphomannomutase: N7E60_09420.
Step 3: D-Mannose 1-phosphate <=> GDP-mannose. GTP + D-Mannose 1-phosphate <=> Diphosphate + GDP-mannose (R00885, EC 2.7.7.13). Catalysed by mannose-1-phosphate guanylyltransferase: N7E60_09430.

## UDP-Glc biosynthesis, Glc => UDP-Glc (module M00549, partly present)
Step 1: alpha-D-Glucose => alpha-D-Glucose 6-phosphate. Reaction R01786 or R02189. No gene is listed for this step.
Step 2: alpha-D-Glucose 6-phosphate <=> D-Glucose 1-phosphate. D-Glucose 1-phosphate <=> alpha-D-Glucose 6-phosphate (R00959, EC 5.4.2.2). Catalysed by phosphoglucomutase: pgm (N7E60_05080).
Step 3: D-Glucose 1-phosphate <=> UDP-glucose. UTP + D-Glucose 1-phosphate <=> Diphosphate + UDP-glucose (R00289, EC 2.7.7.9). Catalysed by UTP--glucose-1-phosphate uridylyltransferase: galU (N7E60_01710), galU (N7E60_09325).

## UDP-MurNAc biosynthesis, anhMurNAc => UDP-MurNAc (module M00996, partly present)
Step 1: 1,6-Anhydro-N-acetyl-beta-muramate => N-Acetylmuramic acid 6-phosphate. ATP + 1,6-Anhydro-N-acetyl-beta-muramate + H2O <=> ADP + N-Acetylmuramic acid 6-phosphate (R12755, EC 2.7.1.170). Catalysed by anhydro-N-acetylmuramic acid kinase: N7E60_14230.
Step 2: N-Acetylmuramic acid 6-phosphate => N-Acetylmuramate. N-Acetylmuramic acid 6-phosphate + H2O <=> N-Acetylmuramate + Orthophosphate (R11785, EC 3.1.3.105). Catalysed by N-acetyl-D-muramate 6-phosphate phosphatase: gph (N7E60_05445).
Step 3: N-Acetylmuramate => N-Acetylmuramic acid alpha-1-phosphate. Reaction R11024. No gene is listed for this step.
Step 4: N-Acetylmuramic acid alpha-1-phosphate => UDP-N-acetylmuramate. Reaction R11025. No gene is listed for this step.

## Further reactions
UDP-glucose => UDP-glucuronate. UDP-glucose + H2O + 2 NAD+ <=> UDP-glucuronate + 2 NADH + 2 H+ (R00286, EC 1.1.1.22). Catalysed by UDPglucose 6-dehydrogenase: N7E60_09480, N7E60_09635.
N-Acetyl-D-glucosamine => N-Acetyl-D-glucosamine 6-phosphate. ATP + N-Acetyl-D-glucosamine <=> ADP + N-Acetyl-D-glucosamine 6-phosphate (R01201, EC 2.7.1.59). Catalysed by N-acetylglucosamine kinase: nagK (N7E60_07280).
UDP-glucose <=> UDP-alpha-D-galactose (R00291, EC 5.1.3.2). Catalysed by UDP-glucose 4-epimerase: galE (N7E60_09490).
D-Glucosamine 6-phosphate => D-Fructose 6-phosphate. D-Glucosamine 6-phosphate + H2O <=> D-Fructose 6-phosphate + Ammonia (R00765, EC 3.5.99.6). Catalysed by glucosamine-6-phosphate deaminase: nagB (N7E60_05035).
Chitin => N-Acetyl-D-glucosamine. Chitin + H2O <=> N-Acetyl-D-glucosamine + Chitin (R01206, EC 3.2.1.14). Catalysed by chitinase: N7E60_12735.
N-Acetyl-D-glucosamine 6-phosphate => D-Glucosamine 6-phosphate. N-Acetyl-D-glucosamine 6-phosphate + H2O <=> D-Glucosamine 6-phosphate + Acetate (R02059, EC 3.5.1.25). Catalysed by N-acetylglucosamine-6-phosphate deacetylase: nagA (N7E60_05030).
N-Acetyl-D-glucosamine => N-Acetyl-D-glucosamine 6-phosphate. Protein N(pi)-phospho-L-histidine + N-Acetyl-D-glucosamine <=> Protein histidine + N-Acetyl-D-glucosamine 6-phosphate (R05199, EC 2.7.1.193). Catalysed by sugar PTS system EIIA component: crr (N7E60_04025); N-acetylglucosamine PTS system EIICBA or EIICB component: nagE (N7E60_05040).
Chitin => Chitobiose. Chitin + H2O <=> Chitobiose + Chitin (R02334, EC 3.2.1.14). Catalysed by chitinase: N7E60_12735.
Chitobiose => N-Acetyl-D-glucosamine. Chitobiose + H2O <=> 2 N-Acetyl-D-glucosamine (R00022, EC 3.2.1.52). Catalysed by beta-N-acetylhexosaminidase: nagZ (N7E60_14225); hexosaminidase: N7E60_09250, N7E60_13270.
N-Acetylmuramic acid 6-phosphate <=> N-Acetyl-D-glucosamine 6-phosphate. (R)-Lactate + N-Acetyl-D-glucosamine 6-phosphate <=> N-Acetylmuramic acid 6-phosphate + H2O (R08555, EC 4.2.1.126). Catalysed by N-acetylmuramic acid 6-phosphate etherase: murQ (N7E60_15815).
N-Acetylmuramate => N-Acetylmuramic acid 6-phosphate. N-Acetylmuramate + Protein N(pi)-phospho-L-histidine <=> N-Acetylmuramic acid 6-phosphate + Protein histidine (R08559, EC 2.7.1.192). Catalysed by sugar PTS system EIIA component: crr.
alpha-D-Glucose 6-phosphate <=> beta-D-Fructose 6-phosphate (R02740, EC 5.3.1.9). Catalysed by glucose-6-phosphate isomerase: pgi (N7E60_12680).
alpha-D-Glucose 6-phosphate <=> D-Fructose 6-phosphate (R13199, EC 5.3.1.9). Catalysed by glucose-6-phosphate isomerase: pgi.
D-Glucose 1-phosphate => dTDP-glucose. dTTP + D-Glucose 1-phosphate <=> Diphosphate + dTDP-glucose (R02328, EC 2.7.7.24). Catalysed by glucose-1-phosphate thymidylyltransferase: rfbA (N7E60_09615).
D-Glucose => alpha-D-Glucose 6-phosphate. Protein N(pi)-phospho-L-histidine + D-Glucose <=> Protein histidine + alpha-D-Glucose 6-phosphate (R02738, EC 2.7.1.199). Catalysed by sugar PTS system EIIA component: crr; glucose PTS system EIICB or EIICBA component: ptsG (N7E60_08805).

## Modules complete in this genome
UDP-GlcNAc biosynthesis, prokaryotes, Fru-6P => UDP-GlcNAc (M00909)
UDP-MurNAc biosynthesis, Fru-6P => UDP-MurNAc (M00995)
GDP-Man biosynthesis, Fru-6P => GDP-Man (M01000)
